MapMan bin: Photosynthesis > photophosphorylation > linear electron flow > ferredoxin electron carrier activities
Species: Marchantia polymorpha
Database: MapMan bin assignment (MapMan store resource 538)
Identifier: 1.1.5.1
Parent bin: Photosynthesis > photophosphorylation > linear electron flow
Child terms with annotated genes: Photosynthesis > photophosphorylation > linear electron flow > ferredoxin electron carrier activities > ferredoxin (Fd) targeted to NADP reduction (2); Photosynthesis > photophosphorylation > linear electron flow > ferredoxin electron carrier activities > ferredoxin (FdC) targeted to non-NADP reduction (2)

Photosynthesis > photophosphorylation > linear electron flow > ferredoxin electron carrier activities > ferredoxin (Fd) targeted to NADP reduction (2):
mapoly0082s0023, mapoly3477s0001

Photosynthesis > photophosphorylation > linear electron flow > ferredoxin electron carrier activities > ferredoxin (FdC) targeted to non-NADP reduction (2):
mapoly0071s0018, mapoly0177s0016
